Organism: Micromonospora chaiyaphumensis. Proteins placed by automatic annotation (unreviewed entries).

Sub-pathway: sirohydrochlorin from precorrin-2
Step 1 of 1: precorrin-2 dehydrogenase (EC 1.3.1.76). Genes: GA0070214_11451 (A0A1C4ZF33)
  precorrin-2 + NAD(+) = sirohydrochlorin + NADH + 2 H(+) [RHEA:15613]

Pathway: siroheme biosynthesis (porphyrin-containing compound metabolism) in Micromonospora chaiyaphumensis.
